Styrene degradation - Streptomyces subrutilus
KEGG pathway ssub00643
Organism: Streptomyces subrutilus (Prokaryotes > Bacteria > Actinomycetota > Streptomyces)
Projected from a reference pathway through KEGG orthologs, so not all of it need apply to this organism.
Class: Metabolism > Xenobiotics biodegradation and metabolism

Reactions
  Homogentisate => 4-Maleylacetoacetate. Homogentisate + Oxygen <=> 4-Maleylacetoacetate (R02519, EC 1.13.11.5). Catalysed by homogentisate 1,2-dioxygenase: CP968_26040.
  4-Fumarylacetoacetate => Fumarate + Acetoacetate. Acetoacetate + Fumarate <=> 4-Fumarylacetoacetate + H2O (R01364, EC 3.7.1.2). Catalysed by fumarylacetoacetase: fahA (CP968_14440).
  Acrylamide => Acrylic acid. Acrylic acid + Ammonia <=> Acrylamide + H2O (R05551, EC 3.5.1.4). Catalysed by amidase: CP968_05355, CP968_06875, CP968_32470.
  2-Phenylacetamide => Phenylacetic acid. 2-Phenylacetamide + H2O <=> Phenylacetic acid + Ammonia (R02540, EC 3.5.1.4). Catalysed by amidase: CP968_05355, CP968_06875, CP968_32470.
